Organism: Magnolia biondii
Source: MapMan bin assignment (PLAZA 5.0)

Genes assigned to this bin (1):
- MBI12_g29752_MAGBIO

MapMan bin: Cytoskeleton organisation > actin and tubulin folding > CCT chaperonin folding complex > subunit alpha (CCT1)
Identifier: 20.3.1.1
Parent bin: Cytoskeleton organisation > actin and tubulin folding > CCT chaperonin folding complex
